A KEGG organism pathway
Organism: Brenneria nigrifluens (Prokaryotes > Bacteria > Enterobacteria > Brenneria)
Derived from the reference map by orthology, which does not show that the pathway is active here.

Genes
  EH206_13425: flagellin FliC [K02406]
  EH206_18815: hypothetical protein [K02406]

This pathway is Shigellosis - Brenneria nigrifluens.
KEGG pathway bng05131
Class: Human Diseases > Infectious disease: bacterial
